Organism: Mycolicibacterium alvei. Proteins placed by automatic annotation (unreviewed entries).

Sub-pathway: heme O from protoheme
Step 1 of 1: heme o synthase (EC 2.5.1.141). Genes: ctaB (MALV_10330, A0A6N4UNE3)
  heme b + (2E,6E)-farnesyl diphosphate + H2O = Fe(II)-heme o + diphosphate [RHEA:28070]

Pathway: heme O biosynthesis (porphyrin-containing compound metabolism) in Mycolicibacterium alvei.
